Haecon_GEMv03 (haecon-GEM): Serotonin and melatonin biosynthesis
Organism: Haemonchus contortus
12 reactions and 17 genes.

1. 5-Hydroxy-L-tryptophan decarboxy-lyase (MAR04545), EC 4.1.1.28
   5-hydroxy-L-tryptophan + H+ -> CO2 + serotonin  (cytosol)
   Genes: V3C99_010875
   Evidence: PMID 11513473

2. MAR04554
   6-hydroxy-1,2,3,4-tetrahydro-beta-carboline + H2O <-> formaldehyde + serotonin  (cytosol)
   Evidence: PMID 8891913

3. S-Adenosyl-L-methionine:amine N-methyltransferase (MAR04555), EC 2.1.1.49
   SAM + serotonin -> H+ + N-methylserotonin + SAH  (cytosol)
   Genes: V3C99_000078 or V3C99_002738

4. S-Adenosyl-L-methionine:amine N-methyltransferase (MAR04556), EC 2.1.1.49
   N-methylserotonin + SAM <-> bufotenine + 2 H+ + SAH  (cytosol)
   Genes: V3C99_000078 or V3C99_002738

5. 5-Hydroxytryptamine:oxygen oxidoreductase(deaminating)(flavin-containing) (MAR04558), EC 1.4.3.4
   H2O + O2 + serotonin -> 5-hydroxyindoleacetaldehyde + H+ + H2O2 + NH3  (cytosol)
   Genes: V3C99_013828

6. 5-Hydroxyindoleacetaldehyde:NAD+ oxidoreductase (MAR04559), EC 1.2.1.3
   5-hydroxyindoleacetaldehyde + H2O + NAD+ -> 5-hydroxyindoleacetate + 2 H+ + NADH  (cytosol)
   Genes: V3C99_001141 or V3C99_001712 or V3C99_013685 or V3C99_013686
   Evidence: PMID 8155713, 8605195

7. MAR04561, EC 1.1.1.1
   5-hydroxyindoleacetaldehyde + H+ + NADPH <-> 5-hydroxytryptophol + NADP+  (cytosol)
   Genes: V3C99_015227 or V3C99_016776
   Evidence: PMID 10336614

8. MAR04549, EC 2.8.2.-
   6-hydroxymelatonin-sulfate + H+ <-> 6-hydroxymelatonin + sulfite  (cytosol)
   Genes: V3C99_007526 or V3C99_012297 or V3C99_019170

9. melatonin,NADPH---hemoprotein reductase:oxygen oxidoreductase (MAR04548), EC 1.14.14.1
   6-hydroxymelatonin + H+ <-> hydroxide + melatonin  (cytosol)
   Genes: V3C99_012815 or V3C99_013232 or V3C99_013894 or V3C99_015041
   Evidence: PMID 12044950

10. MAR04552
   hydroxide + melatonin <-> melatonin radical  (cytosol)
   Evidence: PMID 12044950

11. MAR04553
   cyclic-3-hydroxymelatonin + H2O <-> hydroxide + melatonin radical  (cytosol)
   Evidence: PMID 12044950

12. MAR04551
   2 formyl-N-acetyl-5-methoxykynurenamine + H2O2 -> CO2 + formate + H+ + 2 N-acetyl-5-methoxykynuramine  (cytosol)
   Evidence: PMID 12044950